Organism: Actinidia chinensis
Source: MapMan bin assignment (PLAZA 5.0)

Genes assigned to this bin (3):
- Actinidia19726
- Actinidia37277
- Actinidia38232

MapMan bin: Redox homeostasis > glutathione-based redox regulation > glutathione S-transferase activities > class lambda glutathione S-transferase
Identifier: 10.3.3.5
Parent bin: Redox homeostasis > glutathione-based redox regulation > glutathione S-transferase activities
